Organism: Laccaria bicolor S238N-H82. Proteins placed by automatic annotation (unreviewed entries).

Sub-pathway: L-histidine from 5-phospho-alpha-D-ribose 1-diphosphate
Step 1 of 9: ATP phosphoribosyltransferase (EC 2.4.2.17). Genes: LACBIDRAFT_292479 (B0CV00)
  1-(5-phospho-beta-D-ribosyl)-ATP + diphosphate = 5-phospho-alpha-D-ribose 1-diphosphate + ATP [RHEA:18473]
Step 3 of 9: phosphoribosyl-AMP cyclohydrolase (EC 3.5.4.19); phosphoribosyl-ATP diphosphatase (EC 3.6.1.31); histidinol dehydrogenase (EC 1.1.1.23). Genes: LACBIDRAFT_231720 (B0CYG3)
  1-(5-phospho-beta-D-ribosyl)-5'-AMP + H2O = 1-(5-phospho-beta-D-ribosyl)-5-[(5-phospho-beta-D-ribosylamino)methylideneamino]imidazole-4-carboxamide [RHEA:20049]
  1-(5-phospho-beta-D-ribosyl)-ATP + H2O = 1-(5-phospho-beta-D-ribosyl)-5'-AMP + diphosphate + H(+) [RHEA:22828]
  L-histidinol + 2 NAD(+) + H2O = L-histidine + 2 NADH + 3 H(+) [RHEA:20641]
Step 4 of 9: 1-(5-phosphoribosyl)-5-[(5-phosphoribosylamino)methylideneamino]imidazole-4-carboxamide isomerase (EC 5.3.1.16). Genes: LACBIDRAFT_236329 (B0DEY9)
  1-(5-phospho-beta-D-ribosyl)-5-[(5-phospho-beta-D-ribosylamino)methylideneamino]imidazole-4-carboxamide = 5-[(5-phospho-1-deoxy-D-ribulos-1-ylimino)methylamino]-1-(5-phospho-beta-D-ribosyl)imidazole-4-carboxamide [RHEA:15469]
Step 5 of 9: imidazole glycerol-phosphate synthase (EC 4.3.2.10); glutaminase (EC 3.5.1.2). Genes: LACBIDRAFT_181495 (B0CPN4)
  5-[(5-phospho-1-deoxy-D-ribulos-1-ylimino)methylamino]-1-(5-phospho-beta-D-ribosyl)imidazole-4-carboxamide + L-glutamine = D-erythro-1-(imidazol-4-yl)glycerol 3-phosphate + 5-amino-1-(5-phospho-beta-D-ribosyl)imidazole-4-carboxamide + L-glutamate + H(+) [RHEA:24793]
  L-glutamine + H2O = L-glutamate + NH4(+) [RHEA:15889]
Step 6 of 9: imidazoleglycerol-phosphate dehydratase (EC 4.2.1.19). Genes: LACBIDRAFT_183668 (B0D3S7)
  D-erythro-1-(imidazol-4-yl)glycerol 3-phosphate = 3-(imidazol-4-yl)-2-oxopropyl phosphate + H2O [RHEA:11040]
Step 8 of 9: histidinol-phosphatase (EC 3.1.3.15). Genes: LACBIDRAFT_248175 (B0D579), LACBIDRAFT_235091 (B0DA81)
  L-histidinol phosphate + H2O = L-histidinol + phosphate [RHEA:14465]

Pathway: L-histidine biosynthesis (amino-acid biosynthesis) in Laccaria bicolor S238N-H82.
